Organism: Brevundimonas basaltis. Proteins placed by automatic annotation (unreviewed entries).

Sub-pathway: adenosylcobalamin from cob(II)yrinate a,c-diamide
Step 2 of 7: corrinoid adenosyltransferase (EC 2.5.1.17). Genes: HNQ67_001519 (A0A7W8MGJ2)
  2 cob(II)yrinate a,c diamide + reduced [electron-transfer flavoprotein] + 2 ATP = 2 adenosylcob(III)yrinate a,c-diamide + 2 triphosphate + oxidized [electron-transfer flavoprotein] + 3 H(+) [RHEA:11528]
  2 cob(II)alamin + reduced [electron-transfer flavoprotein] + 2 ATP = 2 adenosylcob(III)alamin + 2 triphosphate + oxidized [electron-transfer flavoprotein] + 3 H(+) [RHEA:28671]

Pathway: adenosylcobalamin biosynthesis (cofactor biosynthesis) in Brevundimonas basaltis.
